Chorismate biosynthesis in Xylaria multiplex

Class: Metabolic intermediate biosynthesis. Proteins placed by automatic annotation (unreviewed entries).

Sub-pathway: chorismate from D-erythrose 4-phosphate and phosphoenolpyruvate
Step 1 of 7: 3-deoxy-7-phosphoheptulonate synthase (EC 2.5.1.54). Genes: GQX73_g3595 (A0A7C8IQR8)
  D-erythrose 4-phosphate + phosphoenolpyruvate + H2O = 7-phospho-2-dehydro-3-deoxy-D-arabino-heptonate + phosphate [RHEA:14717]
Step 6 of 7: 3-phosphoshikimate 1-carboxyvinyltransferase (EC 2.5.1.19); 3-dehydroquinate synthase (EC 4.2.3.4); 3-dehydroquinate dehydratase (EC 4.2.1.10); shikimate dehydrogenase (NADP(+)) (EC 1.1.1.25); shikimate kinase (EC 2.7.1.71). Genes: GQX73_g7766 (A0A7C8N174)
  3-phosphoshikimate + phosphoenolpyruvate = 5-O-(1-carboxyvinyl)-3-phosphoshikimate + phosphate [RHEA:21256]
  7-phospho-2-dehydro-3-deoxy-D-arabino-heptonate = 3-dehydroquinate + phosphate [RHEA:21968]
  3-dehydroquinate = 3-dehydroshikimate + H2O [RHEA:21096]
  shikimate + NADP(+) = 3-dehydroshikimate + NADPH + H(+) [RHEA:17737]
  shikimate + ATP = 3-phosphoshikimate + ADP + H(+) [RHEA:13121]
Step 7 of 7: chorismate synthase (EC 4.2.3.5). Genes: GQX73_g4111 (A0A7C8MSK0)
  5-O-(1-carboxyvinyl)-3-phosphoshikimate = chorismate + phosphate [RHEA:21020]
